# Histidine metabolism - Microbacterium resistens
KEGG pathway mrn00340
Organism: Microbacterium resistens (Prokaryotes > Bacteria > Actinomycetota > Microbacterium)
Genes are placed on KEGG's reference pathway by orthology. The organism may not use every step.
Class: Metabolism > Amino acid metabolism

Histidine biosynthesis, PRPP => histidine (module M00026, complete in this genome)
1. 5-Phospho-alpha-D-ribose 1-diphosphate <=> 1-(5-Phospho-D-ribosyl)-ATP. 1-(5-Phospho-D-ribosyl)-ATP + Diphosphate <=> ATP + 5-Phospho-alpha-D-ribose 1-diphosphate (R01071, EC 2.4.2.17). Catalysed by ATP phosphoribosyltransferase: hisG (K8F61_04315).
2. 1-(5-Phospho-D-ribosyl)-ATP => Phosphoribosyl-AMP. 1-(5-Phospho-D-ribosyl)-ATP + H2O <=> Phosphoribosyl-AMP + Diphosphate (R04035, EC 3.6.1.31). Catalysed by phosphoribosyl-ATP pyrophosphohydrolase: K8F61_04320.
3. Phosphoribosyl-AMP => 5-(5-Phospho-D-ribosylaminoformimino)-1-(5-phosphoribosyl)-imidazole-4-carboxamide. Phosphoribosyl-AMP + H2O <=> 5-(5-Phospho-D-ribosylaminoformimino)-1-(5-phosphoribosyl)-imidazole-4-carboxamide (R04037, EC 3.5.4.19). Catalysed by phosphoribosyl-AMP cyclohydrolase: hisI (K8F61_04305).
4. 5-(5-Phospho-D-ribosylaminoformimino)-1-(5-phosphoribosyl)-imidazole-4-carboxamide <=> N-(5'-Phospho-D-1'-ribulosylformimino)-5-amino-1-(5''-phospho-D-ribosyl)-4-imidazolecarboxamide (R04640, EC 5.3.1.16). Catalysed by phosphoribosyl isomerase A: priA (K8F61_01740).
5. N-(5'-Phospho-D-1'-ribulosylformimino)-5-amino-1-(5''-phospho-D-ribosyl)-4-imidazolecarboxamide => D-erythro-1-(Imidazol-4-yl)glycerol 3-phosphate. N-(5'-Phospho-D-1'-ribulosylformimino)-5-amino-1-(5''-phospho-D-ribosyl)-4-imidazolecarboxamide + L-Glutamine <=> D-erythro-1-(Imidazol-4-yl)glycerol 3-phosphate + 1-(5'-Phosphoribosyl)-5-amino-4-imidazolecarboxamide + L-Glutamate (R04558, EC 4.3.2.10). Catalysed by imidazole glycerol-phosphate synthase subunit HisF: hisF (K8F61_04310); imidazole glycerol-phosphate synthase subunit HisH: hisH (K8F61_01730).
6. D-erythro-1-(Imidazol-4-yl)glycerol 3-phosphate => 3-(Imidazol-4-yl)-2-oxopropyl phosphate. D-erythro-1-(Imidazol-4-yl)glycerol 3-phosphate <=> 3-(Imidazol-4-yl)-2-oxopropyl phosphate + H2O (R03457, EC 4.2.1.19). Catalysed by imidazoleglycerol-phosphate dehydratase: hisB (K8F61_01725).
7. 3-(Imidazol-4-yl)-2-oxopropyl phosphate <=> L-Histidinol phosphate. L-Histidinol phosphate + 2-Oxoglutarate <=> 3-(Imidazol-4-yl)-2-oxopropyl phosphate + L-Glutamate (R03243, EC 2.6.1.9). Catalysed by histidinol-phosphate aminotransferase: hisC (K8F61_00500), K8F61_01720, K8F61_14065.
8. L-Histidinol phosphate => L-Histidinol. L-Histidinol phosphate + H2O <=> L-Histidinol + Orthophosphate (R03013, EC 3.1.3.15). Catalysed by histidinol-phosphatase: K8F61_06745.
9. L-Histidinol => L-Histidinal. L-Histidinol + NAD+ <=> L-Histidinal + NADH + H+ (R03012, EC 1.1.1.23). Catalysed by histidinol dehydrogenase: hisD (K8F61_02560).
10. L-Histidinal => L-Histidine. L-Histidinal + H2O + NAD+ <=> L-Histidine + NADH + H+ (R01163, EC 1.1.1.23). Catalysed by histidinol dehydrogenase: hisD.

Histidine degradation, histidine => N-formiminoglutamate => glutamate (module M00045, complete in this genome)
1. L-Histidine => Urocanate. L-Histidine <=> Urocanate + Ammonia (R01168, EC 4.3.1.3). Catalysed by histidine ammonia-lyase: hutH (K8F61_00135).
2. Urocanate => 4-Imidazolone-5-propanoate. 4-Imidazolone-5-propanoate <=> Urocanate + H2O (R02914, EC 4.2.1.49). Catalysed by urocanate hydratase: K8F61_00140.
3. 4-Imidazolone-5-propanoate => N-Formimino-L-glutamate. 4-Imidazolone-5-propanoate + H2O <=> N-Formimino-L-glutamate (R02288, EC 3.5.2.7). Catalysed by imidazolonepropionase: hutI (K8F61_00145).
4. N-Formimino-L-glutamate => N-Formyl-L-glutamate. Reaction R02286. No gene is listed for this step.
5. N-Formyl-L-glutamate => L-Glutamate. Reaction R00525. No gene is listed for this step.
* Alternative to steps 4-5: N-Formimino-L-glutamate => L-Glutamate. N-Formimino-L-glutamate + H2O <=> L-Glutamate + Formamide (R02285, EC 3.5.3.8). Catalysed by formiminoglutamase: K8F61_00165.

Further reactions
* Imidazole-4-acetaldehyde => Imidazole-4-acetate. Imidazole-4-acetaldehyde + NAD+ + H2O <=> Imidazole-4-acetate + NADH + H+ (R04065, EC 1.2.1.3). Catalysed by aldehyde dehydrogenase (NAD+): K8F61_02860.

Modules complete in this genome
* Histidine biosynthesis, PRPP => histidine (M00026)
* Histidine degradation, histidine => N-formiminoglutamate => glutamate (M00045)
